S-adenosyl-L-methionine biosynthesis in Filimonas lacunae

Class: Amino-acid biosynthesis. Proteins placed by automatic annotation (unreviewed entries).

Sub-pathway: S-adenosyl-L-methionine from L-methionine
Step 1 of 1: methionine adenosyltransferase (EC 2.5.1.6). Genes: metK (SAMN05421788_105323, A0A173MCP1)
  L-methionine + ATP + H2O = S-adenosyl-L-methionine + phosphate + diphosphate [RHEA:21080]
